Organism: Methanomassiliicoccaceae archaeon DOK, genome GCA_009911715.1 (Thermoplasmatota); 4 of 6 orthologous groups of one pathway present.

- GdhA, Glutamate dehydrogenase (COG0334; EC 1.4.1.2;EC 1.4.1.4): JS82_04975 (QHK17486.1, 448 aa), JS82_06480 (QHK17768.1, 269 aa)
  L-glutamate + NAD(+) + H2O = 2-oxoglutarate + NH4(+) + NADH + H(+); L-glutamate + NADP(+) + H2O = 2-oxoglutarate + NH4(+) + NADPH + H(+)
- GltB1, Glutamate synthase domain 1 (COG0067; EC 1.4.1.13): JS82_01025 (QHK16795.1, 1473 aa)
  2 L-glutamate + NADP(+) = L-glutamine + 2-oxoglutarate + NADPH + H(+)
- GltB2, Glutamate synthase domain 2 (COG0069; EC 1.4.1.13): JS82_01025 (QHK16795.1, 1473 aa), JS82_08650 (QHK18167.1, 471 aa)
  2 L-glutamate + NADP(+) = L-glutamine + 2-oxoglutarate + NADPH + H(+)
- GltB3, Glutamate synthase domain 3 (COG0070; EC 1.4.1.13): JS82_01025 (QHK16795.1, 1473 aa)
  2 L-glutamate + NADP(+) = L-glutamine + 2-oxoglutarate + NADPH + H(+)
Not found in this genome: GlnA (COG0174), GltD (COG0493)

Pathway or system: Glutamine biosynthesis.
